Salicylate biosynthesis

Organism: Triticum timopheevii subsp. timopheevii
Source: Plant Reactome R-TTI-1119261; GO: salicylic acid biosynthetic process (GO:0009697)

Inferred computationally, by protein orthology, from the curated rice pathway; names of forms and residue numbers follow that pathway's proteins.

Parent pathway: Secondary metabolism

Steps (the source gives no order):

Step 1: isochorismate synthase, plastid stroma
Equation: CRSM -> isochorismate
Location: plastid stroma
Catalysed by: Homologues of ICS1, isochorismate synthase activity (EC 5.4.4.2)
Where:
  CRSM = chorismic acid
  isochorismate = isochorismic acid
  Homologues of ICS1 = any of Tritim_EIv0.3_1080900, Tritim_EIv0.3_0959130

Step 2: Phenylalanine ammonia-lyase
Equation: L-Phe -> NH3 + trans-cinnamate
Location: cytosol
Catalysed by: phenylalanine ammonia-lyase, phenylalanine ammonia-lyase activity (EC 4.3.1.24)
Where:
  L-Phe = L-phenylalanine zwitterion
  trans-cinnamate = trans-cinnamic acid
  phenylalanine ammonia-lyase = any of Homologues of phenylalanine ammonia-lyase (LOC_OS02G41680.1), Homologues of phenylalanine ammonia-lyase (LOC_OS04G43800.1), Homologues of phenylalanine ammonia-lyase (LOC_OS02G41630.1), Homologues of phenylalanine ammonia-lyase (LOC_OS02G41650.1)
  Homologues of phenylalanine ammonia-lyase (LOC_OS02G41680.1) = any of Tritim_EIv0.3_1215070, Tritim_EIv0.3_1323440
  Homologues of phenylalanine ammonia-lyase (LOC_OS04G43800.1) = any of Tritim_EIv0.3_0227760, Tritim_EIv0.3_0404740, Tritim_EIv0.3_1180830, Tritim_EIv0.3_0272740, Tritim_EIv0.3_0227790, Tritim_EIv0.3_0009980, Tritim_EIv0.3_0404730, Tritim_EIv0.3_0272750, Tritim_EIv0.3_0365090, Tritim_EIv0.3_1192680, Tritim_EIv0.3_0188470, Tritim_EIv0.3_1180910, Tritim_EIv0.3_0010000, Tritim_EIv0.3_1180840, Tritim_EIv0.3_0231530, Tritim_EIv0.3_0009950, Tritim_EIv0.3_1525220, Tritim_EIv0.3_1141050, Tritim_EIv0.3_0024700, Tritim_EIv0.3_0404690, Tritim_EIv0.3_0404670, Tritim_EIv0.3_1180820, Tritim_EIv0.3_1141040, Tritim_EIv0.3_1180800, Tritim_EIv0.3_0365050, Tritim_EIv0.3_0272770, Tritim_EIv0.3_1141030, Tritim_EIv0.3_0009990, Tritim_EIv0.3_0188500
  Homologues of phenylalanine ammonia-lyase (LOC_OS02G41630.1) = any of Tritim_EIv0.3_1214970, Tritim_EIv0.3_0555180, Tritim_EIv0.3_0555200, Tritim_EIv0.3_1323390, Tritim_EIv0.3_0459180, Tritim_EIv0.3_0460740, Tritim_EIv0.3_0563780
  Homologues of phenylalanine ammonia-lyase (LOC_OS02G41650.1) = any of Tritim_EIv0.3_1323430, Tritim_EIv0.3_1215060
Follows, from another pathway: aromatic amino acid transferase (in Phenylalanine biosynthesis I)
Leads on, in another pathway, to: Trans-cinnamate 4-monooxygenase (in Phenylpropanoid biosynthesis, initial reactions)

Members (42): Tritim_EIv0.3_0009950, Tritim_EIv0.3_0009980, Tritim_EIv0.3_0009990, Tritim_EIv0.3_0010000, Tritim_EIv0.3_0024700, Tritim_EIv0.3_0188470, Tritim_EIv0.3_0188500, Tritim_EIv0.3_0227760, Tritim_EIv0.3_0227790, Tritim_EIv0.3_0231530, Tritim_EIv0.3_0272740, Tritim_EIv0.3_0272750, Tritim_EIv0.3_0272770, Tritim_EIv0.3_0365050, Tritim_EIv0.3_0365090, Tritim_EIv0.3_0404670, Tritim_EIv0.3_0404690, Tritim_EIv0.3_0404730, Tritim_EIv0.3_0404740, Tritim_EIv0.3_0459180, Tritim_EIv0.3_0460740, Tritim_EIv0.3_0555180, Tritim_EIv0.3_0555200, Tritim_EIv0.3_0563780, Tritim_EIv0.3_0959130, Tritim_EIv0.3_1080900, Tritim_EIv0.3_1141030, Tritim_EIv0.3_1141040, Tritim_EIv0.3_1141050, Tritim_EIv0.3_1180800, Tritim_EIv0.3_1180820, Tritim_EIv0.3_1180830, Tritim_EIv0.3_1180840, Tritim_EIv0.3_1180910, Tritim_EIv0.3_1192680, Tritim_EIv0.3_1214970, Tritim_EIv0.3_1215060, Tritim_EIv0.3_1215070, Tritim_EIv0.3_1323390, Tritim_EIv0.3_1323430, Tritim_EIv0.3_1323440, Tritim_EIv0.3_1525220